Tetrahydrofolate interconversion in Halalkalicoccus jeotgali B3

Class: One-carbon metabolism. Proteins placed by automatic annotation (unreviewed entries).

Member: glycine hydroxymethyltransferase (EC 2.1.2.1). Genes: glyA (C497_13700, D8J372)
  (6R)-5,10-methylene-5,6,7,8-tetrahydrofolate + glycine + H2O = (6S)-5,6,7,8-tetrahydrofolate + L-serine [RHEA:15481]
Member: methylenetetrahydrofolate dehydrogenase (NADP(+)) (EC 1.5.1.5); methenyltetrahydrofolate cyclohydrolase (EC 3.5.4.9). Genes: folD (C497_13668, D8J378)
  (6R)-5,10-methylene-5,6,7,8-tetrahydrofolate + NADP(+) = (6R)-5,10-methenyltetrahydrofolate + NADPH [RHEA:22812]
  (6R)-5,10-methenyltetrahydrofolate + H2O = (6R)-10-formyltetrahydrofolate + H(+) [RHEA:23700]
